Clusters of the STRING functional association network
Organism: Lactuca sativa

Mixed, incl. Mechanosensitive ion channel MscS, beta-domain superfamily, and Dienelactone hydrolase: LSAT_5X99201, LSAT_6X65481, LSAT_5X141920, LSAT_4X56621, LSAT_4X56541, LSAT_4X56741, LSAT_4X56561, LSAT_4X56681, LSAT_2X6641, LSAT_2X6581, LSAT_2X6661, LSAT_2X5500, LSAT_7X61900, LSAT_3X50001, LSAT_5X172261, LSAT_1X74180, LSAT_9X87881, LSAT_4X42140, LSAT_6X21780, LSAT_5X79541, LSAT_5X79561, LSAT_7X52420, LSAT_7X52180, LSAT_7X52320, LSAT_7X52001, LSAT_8X20100, LSAT_5X63041, LSAT_5X77541, LSAT_5X77521, LSAT_8X28941, LSAT_7X54021, LSAT_1X25820, LSAT_7X92741, LSAT_8X114181, LSAT_8X114261, LSAT_1X43161, LSAT_8X42261, LSAT_8X38061, LSAT_0X13400, LSAT_3X13121, LSAT_4X75921, LSAT_4X43000, LSAT_9X106900, LSAT_9X106880, LSAT_9X105520, LSAT_7X76001, LSAT_4X69400, LSAT_6X15181, LSAT_6X105000, LSAT_5X67480, LSAT_4X48081, LSAT_4X48041
Mixed, incl. Mechanosensitive ion channel MscS, beta-domain superfamily, and Dienelactone hydrolase: LSAT_5X99201, LSAT_5X141920, LSAT_2X6641, LSAT_2X6581, LSAT_2X6661, LSAT_2X5500, LSAT_5X172261, LSAT_1X74180, LSAT_9X87881, LSAT_6X21780, LSAT_5X79541, LSAT_5X79561, LSAT_5X63041, LSAT_8X28941, LSAT_7X54021, LSAT_1X25820, LSAT_1X43161, LSAT_8X38061, LSAT_4X75921, LSAT_4X43000, LSAT_9X106900, LSAT_9X106880, LSAT_9X105520, LSAT_7X76001, LSAT_6X15181, LSAT_6X105000, LSAT_5X67480, LSAT_4X48081, LSAT_4X48041
Mechanosensitive ion channel MscS, beta-domain superfamily, and Dienelactone hydrolase: LSAT_5X141920, LSAT_2X6641, LSAT_2X6661, LSAT_5X172261, LSAT_9X87881, LSAT_6X21780, LSAT_5X79541, LSAT_5X79561, LSAT_1X25820, LSAT_4X43000, LSAT_9X106900, LSAT_9X106880, LSAT_9X105520, LSAT_6X105000, LSAT_4X48081
Dienelactone hydrolase, and Josephin domain DUBs: LSAT_5X172261, LSAT_9X87881, LSAT_1X25820, LSAT_9X106900, LSAT_9X106880, LSAT_9X105520
Mechanosensitive ion channel MscS, beta-domain superfamily: LSAT_5X141920, LSAT_6X21780, LSAT_5X79541, LSAT_5X79561, LSAT_4X43000, LSAT_6X105000
Mixed, incl. Ion channel CASTOR/POLLUX/SYM8-like, and Cutin transport: LSAT_5X99201, LSAT_1X74180, LSAT_5X63041, LSAT_7X54021, LSAT_1X43161, LSAT_8X38061, LSAT_4X75921, LSAT_7X76001, LSAT_6X15181, LSAT_5X67480, LSAT_4X48041
CASTOR/POLLUX/SYM8 ion channel, conserved domain, and Cupin-like domain 8: LSAT_1X74180, LSAT_7X54021, LSAT_4X75921, LSAT_7X76001, LSAT_6X15181
Mixed, incl. EG45-like domain containing protein, plant, and LysM domain: LSAT_6X65481, LSAT_4X56621, LSAT_4X56541, LSAT_4X56741, LSAT_4X56561, LSAT_4X56681, LSAT_7X61900, LSAT_3X50001, LSAT_4X42140, LSAT_7X52420, LSAT_7X52180, LSAT_7X52001, LSAT_5X77541, LSAT_5X77521, LSAT_7X92741, LSAT_8X114181, LSAT_8X114261, LSAT_8X42261, LSAT_0X13400, LSAT_3X13121, LSAT_4X69400
EG45-like domain containing protein, plant, and LysM domain: LSAT_4X56621, LSAT_4X56541, LSAT_4X56741, LSAT_4X56681, LSAT_3X50001, LSAT_4X42140, LSAT_7X52420, LSAT_7X52001, LSAT_3X13121, LSAT_4X69400
Hormone receptor binding, and CS/DS degradation: LSAT_4X56621, LSAT_3X50001, LSAT_4X42140, LSAT_3X13121, LSAT_4X69400
IQ domain-containing protein IQM, and Mediator of RNA polymerase II transcription subunit 26a/b-like: LSAT_6X65481, LSAT_7X61900, LSAT_7X92741, LSAT_8X42261, LSAT_0X13400
Purple acid phosphatase, metallophosphatase domain, and Mitochondrial fission ELM1: LSAT_4X156600, LSAT_6X60180, LSAT_4X44660, LSAT_9X83321, LSAT_2X56441, LSAT_2X56421, LSAT_2X65661, LSAT_8X94000, LSAT_5X93640, LSAT_4X33080, LSAT_1X98020, LSAT_0X4961, LSAT_1X29020, LSAT_3X106100, LSAT_7X91781, LSAT_9X107640, LSAT_2X59301, LSAT_1X72481, LSAT_1X16600, LSAT_4X79301, LSAT_4X80040, LSAT_1X53480, LSAT_4X80060, LSAT_4X80480, LSAT_1X25300, LSAT_2X78180, LSAT_5X120280, LSAT_6X34421, LSAT_7X11601, LSAT_1X48281, LSAT_1X48161, LSAT_2X24840, LSAT_8X23801
Purple acid phosphatase, metallophosphatase domain, and Dynamin GTPase effector domain: LSAT_4X44660, LSAT_9X83321, LSAT_8X94000, LSAT_5X93640, LSAT_4X33080, LSAT_1X98020, LSAT_0X4961, LSAT_1X29020, LSAT_7X91781, LSAT_9X107640, LSAT_1X16600, LSAT_4X79301, LSAT_4X80040, LSAT_4X80060, LSAT_4X80480, LSAT_1X25300, LSAT_2X78180, LSAT_5X120280, LSAT_7X11601, LSAT_1X48281, LSAT_1X48161, LSAT_2X24840
Purple acid phosphatase, metallophosphatase domain: LSAT_4X44660, LSAT_1X29020, LSAT_7X91781, LSAT_9X107640, LSAT_1X16600, LSAT_4X79301, LSAT_4X80040, LSAT_4X80480, LSAT_1X25300, LSAT_5X120280, LSAT_1X48161
Purple acid phosphatase, metallophosphatase domain: LSAT_4X44660, LSAT_1X16600, LSAT_4X80040, LSAT_1X25300, LSAT_1X48161
Dynamin GTPase effector domain, and Fibronectin type 3 domain: LSAT_8X94000, LSAT_5X93640, LSAT_4X33080, LSAT_1X98020, LSAT_0X4961, LSAT_7X11601
Mitochondrial fission ELM1, and Single-stranded DNA endodeoxyribonuclease activity: LSAT_4X156600, LSAT_3X106100, LSAT_2X59301, LSAT_1X53480, LSAT_8X23801
Mixed, incl. Methyltransferase (Class A), and PUB protein, U-box domain, plant: LSAT_6X33780, LSAT_5X70921, LSAT_8X76040, LSAT_5X56820, LSAT_8X87701, LSAT_6X27721, LSAT_3X80201, LSAT_3X37901, LSAT_8X135680, LSAT_1X106940, LSAT_0X39381, LSAT_9X60180, LSAT_9X66060, LSAT_3X18960, LSAT_3X19020, LSAT_2X126361, LSAT_2X35740, LSAT_8X135240, LSAT_4X7400, LSAT_4X37260, LSAT_6X106561, LSAT_4X135621, LSAT_9X40381, LSAT_1X58280, LSAT_4X181460, LSAT_8X20221, LSAT_7X5921, LSAT_4X5880, LSAT_5X168041, LSAT_6X38260, LSAT_1X1441, LSAT_3X58161, LSAT_3X60021, LSAT_4X130460, LSAT_7X85141, LSAT_7X96161, LSAT_6X98760, LSAT_8X38421, LSAT_1X118041, LSAT_1X88841
Mixed, incl. Methyltransferase (Class A), and E3 ubiquitin-protein ligase PUB22/23/24-like: LSAT_6X33780, LSAT_8X76040, LSAT_8X87701, LSAT_6X27721, LSAT_3X80201, LSAT_1X106940, LSAT_0X39381, LSAT_9X66060, LSAT_3X18960, LSAT_3X19020, LSAT_2X35740, LSAT_4X7400, LSAT_6X106561, LSAT_4X135621, LSAT_9X40381, LSAT_1X58280, LSAT_4X5880, LSAT_5X168041, LSAT_6X38260, LSAT_3X58161, LSAT_3X60021, LSAT_4X130460, LSAT_7X85141, LSAT_7X96161, LSAT_6X98760, LSAT_8X38421, LSAT_1X118041, LSAT_1X88841
Mixed, incl. Lariat debranching enzyme, C-terminal, and Saf4/Yju2 protein: LSAT_8X76040, LSAT_8X87701, LSAT_6X27721, LSAT_3X80201, LSAT_1X106940, LSAT_3X18960, LSAT_3X19020, LSAT_6X106561, LSAT_4X135621, LSAT_9X40381, LSAT_5X168041, LSAT_6X38260, LSAT_3X58161, LSAT_3X60021, LSAT_4X130460, LSAT_7X96161, LSAT_8X38421, LSAT_1X88841
Mixed, incl. RWD domain, and U-box domain: LSAT_8X76040, LSAT_3X18960, LSAT_3X19020, LSAT_9X40381, LSAT_5X168041, LSAT_1X88841
Saf4/Yju2 protein, and Mitotic DNA replication: LSAT_6X27721, LSAT_3X80201, LSAT_6X38260, LSAT_3X58161, LSAT_8X38421
Methyltransferase (Class A), and Respiratory burst: LSAT_6X33780, LSAT_0X39381, LSAT_9X66060, LSAT_2X35740, LSAT_4X7400, LSAT_1X58280, LSAT_4X5880, LSAT_7X85141, LSAT_6X98760, LSAT_1X118041
Methyltransferase (Class A): LSAT_0X39381, LSAT_9X66060, LSAT_4X5880, LSAT_7X85141, LSAT_6X98760
Respiratory burst, and PUB protein, U-box domain, plant: LSAT_6X33780, LSAT_2X35740, LSAT_4X7400, LSAT_1X58280, LSAT_1X118041
Mixed, incl. CLASP N terminal, and Protein Patronus: LSAT_5X70921, LSAT_5X56820, LSAT_3X37901, LSAT_8X135680, LSAT_9X60180, LSAT_2X126361, LSAT_8X135240, LSAT_4X37260, LSAT_4X181460, LSAT_8X20221, LSAT_7X5921, LSAT_1X1441
Mixed, incl. Clathrin heavy chain binding, and HEAT, type 2: LSAT_8X135680, LSAT_9X60180, LSAT_2X126361, LSAT_8X20221, LSAT_1X1441
Mixed, incl. Protein Patronus, and CLASP N terminal: LSAT_5X70921, LSAT_5X56820, LSAT_3X37901, LSAT_8X135240, LSAT_4X37260
Gamma-tubulin complex, and Pentatricopeptide repeat-containing protein At4g14850-like, plant: LSAT_2X21221, LSAT_5X75780, LSAT_2X131981, LSAT_4X109201, LSAT_7X1921, LSAT_6X32180, LSAT_1X52140, LSAT_8X121940, LSAT_4X179620, LSAT_1X66761, LSAT_4X65120, LSAT_3X76880, LSAT_3X33780, LSAT_1X76060, LSAT_9X35100, LSAT_3X29801, LSAT_6X1020, LSAT_4X41021, LSAT_7X54221, LSAT_9X26020, LSAT_4X38081, LSAT_7X77221, LSAT_4X108841, LSAT_6X46361, LSAT_5X4320, LSAT_0X22860, LSAT_2X27601, LSAT_6X69040, LSAT_5X165321, LSAT_0X17920, LSAT_8X14640, LSAT_9X43261, LSAT_9X42680, LSAT_3X21600, LSAT_3X23080, LSAT_7X4121, LSAT_1X54320, LSAT_3X38180, LSAT_3X95641, LSAT_8X80200, LSAT_5X21521, LSAT_1X44961, LSAT_1X43120, LSAT_8X164240, LSAT_7X34421, LSAT_9X24741, LSAT_8X89041, LSAT_2X24360, LSAT_6X37520, LSAT_8X36261, LSAT_2X7520, LSAT_2X83800, LSAT_9X4760, LSAT_2X99540, LSAT_5X84941, LSAT_2X31041, LSAT_4X10921, LSAT_1X124700
Mixed, incl. Gamma-tubulin complex, and Pentatricopeptide repeat-containing protein BIR6-like: LSAT_2X21221, LSAT_5X75780, LSAT_2X131981, LSAT_4X109201, LSAT_7X1921, LSAT_6X32180, LSAT_1X52140, LSAT_8X121940, LSAT_1X66761, LSAT_4X65120, LSAT_3X76880, LSAT_3X33780, LSAT_1X76060, LSAT_9X35100, LSAT_3X29801, LSAT_6X1020, LSAT_4X41021, LSAT_7X54221, LSAT_9X26020, LSAT_4X38081, LSAT_7X77221, LSAT_4X108841, LSAT_5X4320, LSAT_0X22860, LSAT_2X27601, LSAT_6X69040, LSAT_5X165321, LSAT_0X17920, LSAT_8X14640, LSAT_9X43261, LSAT_3X21600, LSAT_3X23080, LSAT_7X4121, LSAT_1X54320, LSAT_3X38180, LSAT_3X95641, LSAT_8X80200, LSAT_5X21521, LSAT_1X44961, LSAT_1X43120, LSAT_8X164240, LSAT_7X34421, LSAT_2X24360, LSAT_6X37520, LSAT_8X36261, LSAT_2X83800, LSAT_9X4760, LSAT_2X99540, LSAT_5X84941, LSAT_2X31041, LSAT_4X10921, LSAT_1X124700
Mixed, incl. Gamma-tubulin complex, and E+ motif: LSAT_2X21221, LSAT_5X75780, LSAT_2X131981, LSAT_4X109201, LSAT_7X1921, LSAT_1X52140, LSAT_8X121940, LSAT_1X66761, LSAT_3X76880, LSAT_3X33780, LSAT_1X76060, LSAT_9X35100, LSAT_3X29801, LSAT_6X1020, LSAT_4X41021, LSAT_9X26020, LSAT_4X38081, LSAT_7X77221, LSAT_5X4320, LSAT_0X22860, LSAT_2X27601, LSAT_6X69040, LSAT_5X165321, LSAT_0X17920, LSAT_8X14640, LSAT_9X43261, LSAT_3X21600, LSAT_3X23080, LSAT_7X4121, LSAT_3X38180, LSAT_3X95641, LSAT_8X80200, LSAT_5X21521, LSAT_1X44961, LSAT_1X43120, LSAT_8X164240, LSAT_2X24360, LSAT_6X37520, LSAT_8X36261, LSAT_2X83800, LSAT_9X4760, LSAT_2X99540, LSAT_5X84941, LSAT_2X31041, LSAT_4X10921, LSAT_1X124700
Mixed, incl. Gamma-tubulin complex, and Pentatricopeptide repeat-containing protein BIR6-like: LSAT_2X21221, LSAT_5X75780, LSAT_2X131981, LSAT_7X1921, LSAT_8X121940, LSAT_1X66761, LSAT_3X76880, LSAT_3X33780, LSAT_9X35100, LSAT_3X29801, LSAT_6X1020, LSAT_4X41021, LSAT_9X26020, LSAT_4X38081, LSAT_7X77221, LSAT_5X4320, LSAT_0X22860, LSAT_2X27601, LSAT_6X69040, LSAT_5X165321, LSAT_0X17920, LSAT_8X14640, LSAT_9X43261, LSAT_3X21600, LSAT_3X23080, LSAT_3X95641, LSAT_8X80200, LSAT_1X44961, LSAT_1X43120, LSAT_8X164240, LSAT_2X24360, LSAT_6X37520, LSAT_8X36261, LSAT_9X4760, LSAT_2X99540, LSAT_5X84941, LSAT_2X31041, LSAT_4X10921, LSAT_1X124700
Gamma-tubulin complex, and Regulation of phragmoplast microtubule organization: LSAT_2X21221, LSAT_5X75780, LSAT_2X131981, LSAT_7X1921, LSAT_8X121940, LSAT_3X76880, LSAT_3X33780, LSAT_3X29801, LSAT_9X26020, LSAT_4X38081, LSAT_7X77221, LSAT_5X4320, LSAT_0X22860, LSAT_2X27601, LSAT_6X69040, LSAT_5X165321, LSAT_0X17920, LSAT_8X14640, LSAT_9X43261, LSAT_3X21600, LSAT_8X80200, LSAT_1X44961, LSAT_1X43120, LSAT_8X164240, LSAT_2X24360, LSAT_8X36261, LSAT_9X4760, LSAT_2X99540, LSAT_5X84941, LSAT_2X31041, LSAT_4X10921, LSAT_1X124700
Gamma-tubulin complex: LSAT_2X21221, LSAT_5X75780, LSAT_2X131981, LSAT_7X1921, LSAT_8X121940, LSAT_3X76880, LSAT_9X26020, LSAT_4X38081, LSAT_5X4320, LSAT_0X22860, LSAT_2X27601, LSAT_6X69040, LSAT_5X165321, LSAT_0X17920, LSAT_8X14640, LSAT_9X43261, LSAT_1X43120, LSAT_8X164240, LSAT_8X36261, LSAT_5X84941, LSAT_4X10921, LSAT_1X124700
Gamma-tubulin complex: LSAT_2X21221, LSAT_5X75780, LSAT_7X1921, LSAT_8X121940, LSAT_3X76880, LSAT_9X26020, LSAT_4X38081, LSAT_2X27601, LSAT_6X69040, LSAT_5X165321, LSAT_0X17920, LSAT_8X14640, LSAT_9X43261, LSAT_8X164240, LSAT_8X36261, LSAT_1X124700
Gamma tubulin complex component, C-terminal, and Tubulin C-terminal domain: LSAT_3X76880, LSAT_9X26020, LSAT_4X38081, LSAT_2X27601, LSAT_6X69040, LSAT_5X165321, LSAT_0X17920, LSAT_8X14640, LSAT_9X43261, LSAT_8X164240, LSAT_8X36261
Gamma tubulin complex component, C-terminal: LSAT_4X38081, LSAT_2X27601, LSAT_6X69040, LSAT_5X165321, LSAT_8X164240
Cytosolic large ribosomal subunit: LSAT_5X146080, LSAT_9X320, LSAT_4X46261, LSAT_4X39701, LSAT_9X63160, LSAT_8X64540, LSAT_4X48420, LSAT_1X59281, LSAT_8X87881, LSAT_3X22520, LSAT_6X115420, LSAT_6X114300, LSAT_1X27840, LSAT_2X78361, LSAT_5X4380, LSAT_8X22940, LSAT_5X190381, LSAT_1X43881, LSAT_8X59320, LSAT_4X96020, LSAT_2X67821, LSAT_2X120360, LSAT_3X28360, LSAT_9X54240, LSAT_5X178600, LSAT_5X67280
Mixed, incl. mRNA decay by 5 to 3 exoribonuclease, and NUDIX domain: LSAT_6X45961, LSAT_4X174960, LSAT_4X19261, LSAT_6X37161, LSAT_7X62380, LSAT_0X32980, LSAT_9X89380, LSAT_8X45061, LSAT_1X65041, LSAT_4X170541, LSAT_7X116441, LSAT_2X68820, LSAT_2X70881, LSAT_8X46161, LSAT_4X160281, LSAT_7X29041, LSAT_1X120740, LSAT_6X110521, LSAT_2X86661, LSM1, LSAT_3X63781, LSAT_1X59961, LSAT_0X45961, LSAT_9X69180, LSAT_8X36601, LSAT_2X57360, LSAT_7X4980, LSAT_5X135681, LSAT_5X131521, LSAT_4X93821, LSAT_5X61700, LSAT_7X105220, LSAT_1X5060, LSAT_6X36721, LSAT_3X64241, LSAT_3X57300, LSAT_5X23401, LSAT_6X5781, LSAT_8X37481, LSAT_9X39201, LSAT_8X69421, LSAT_4X175961, LSAT_2X95261, LSAT_4X6340, LSAT_4X50601, LSAT_4X50521, LSAT_4X50501, LSM1-2, LSAT_3X136560, LSAT_8X155060
Mixed, incl. Root meristem growth, and Mitochondrial mRNA processing: LSAT_3X29801, LSAT_3X21600, LSAT_9X4760, LSAT_2X99540, LSAT_2X31041
